# Vesicle trafficking > post-Golgi trafficking > vesicle tethering > RAB-GTPase membrane association > RAB-GDI displacement factor (GDF) activities > B-G-class Rab-GDF protein

Organism: Acer truncatum
Source: MapMan bin assignment (PLAZA 5.0)

Genes assigned to this bin (5):
Atru.chr1.3674 Atru.chr2.836 Atru.chr4.2266 Atru.chr5.1591 Atru.chr8.2334

Identifier: 22.3.4.4.3.2
Parent bin: Vesicle trafficking > post-Golgi trafficking > vesicle tethering > RAB-GTPase membrane association > RAB-GDI displacement factor (GDF) activities
